A KEGG organism pathway
Organism: Symphalangus syndactylus (siamang) (Eukaryotes > Animals > Mammals > Primates)
Projected from a reference pathway through KEGG orthologs, so not all of it need apply to this organism.

[Interactions and regulation (reference wiring, genes placed by orthology)]
- CD46 binds MSN.
- 129478535 [RIGI] activates MAVS.
- MAVS activates TRAF3 and CHUK/IKBKB/IKBKG.
- TRAF3 activates the complex of IKBKE + TBK1.
- The complex of IKBKE + TBK1 activates IRF3 by phosphorylation.
- IRF3 induces expression of IFNA6 group (IFNA6, 129490328 [IFNA], 129490329 [IFNA], 129490331 [IFNA], 129490333 [IFNA], 129490334 [IFNA], 129490335 [IFNA], 129490336 [IFNA], 129490337 [IFNA], 129490338 [IFNA], 129490339 [IFNA]) and IFNB1.
- CHUK/IKBKB/IKBKG activates NFKBIB/NFKBIA.
- IFIH1 activates MAVS.
- NFKB1/RELA induces expression of IFNA6 group and IFNB1.
- TLR2/TLR4 activates MYD88.
- MYD88 activates IRAK1/IRAK4.
- IRAK1/IRAK4 activates TRAF6.
- TRAF6 activates the complex of MAP3K7 + TAB2.
- The complex of MAP3K7 + TAB2 activates CHUK/IKBKB/IKBKG by phosphorylation.
- The complex of MAP3K7 + TAB2 indirectly activates MAPK8/MAPK9/MAPK10.
- MAPK8/MAPK9/MAPK10 activates JUN/FOS.
- JUN/FOS induces expression of IL1A/IL1B, IL6 and IL12A/IL12B.
- TLR7/TLR9 activates MYD88.
- IRAK1/IRAK4 activates IRF7.
- IRF7 induces expression of IFNA6 group and IFNB1.
- IFNB1 group (IFNA6, IFNB1, 129490328 [IFNA], 129490329 [IFNA], 129490331 [IFNA], 129490333 [IFNA], 129490334 [IFNA], 129490335 [IFNA], 129490336 [IFNA], 129490337 [IFNA], 129490338 [IFNA], 129490339 [IFNA]) activates IFNAR1/IFNAR2.
- IFNAR1/IFNAR2 binds JAK1/TYK2.
- JAK1/TYK2 activates STAT1/STAT2 by phosphorylation.
- STAT1/STAT2 binds IRF9.
- IRF9 induces expression of OAS3/OAS2/OAS1, ADAR, MX2/MX1 and EIF2AK2.
- RACK1 binds IFNAR1/IFNAR2 and STAT1/STAT2.
- TNFAIP3 inhibits TRAF6.
- NFKB1/RELA induces expression of IL1A/IL1B, IL6 and IL12A/IL12B.
- EIF2AK2 phosphorylates EIF2S1.
- RCHY1 inhibits TP53 by ubiquitination.
- TP73 induces expression of BBC3.
- TRADD activates FADD.
- FADD activates CASP8.
- CASP8 activates CASP3 and BID.
- BID activates BAX and BAK1.
- BAD inhibits BCL2 and BCL2L1.
- BCL2 inhibits BAX and BAK1.
- CYCS group (CYCS, 129457780 [CYC], 129464216 [CYC], 129473235 [CYC], 129476232 [CYC], 129479615 [CYC], 129484990 [CYC], 129487637 [CYC], 129488785 [CYC], 129492210 [CYC]) activates CASP9.
- CASP9 activates CASP3.
- APAF1 activates CASP9.
- CDKN1B inhibits the complex of CCND1 group (CCND1, CCND2, CCND3, CCNE1, CCNE2) + CDK4/CDK6/CDK2.
- IL2 activates IL2RA/IL2RB/IL2RG.
- IL2RA/IL2RB/IL2RG binds JAK1/JAK3.
- JAK1/JAK3 activates STAT3/STAT5A/STAT5B by phosphorylation.
- CD28 indirectly activates PIK3R2 group (PIK3R2, PIK3R1, PIK3R3, PIK3CD, PIK3CB, PIK3CA).
- PIK3R2 group activates Phosphatidylinositol-3,4,5-trisphosphate.
- Phosphatidylinositol-3,4,5-trisphosphate activates AKT3/AKT2/AKT1.
- AKT3/AKT2/AKT1 inhibits GSK3B by phosphorylation.
- CBLB inhibits PIK3R2 group by ubiquitination.
- SLAMF1 inhibits and represses expression of IL12A/IL12B.
- FCGR2B inhibits and represses expression of IL12A/IL12B.

[Genes]
- PIK3CD (129472333): (RefSeq) phosphatidylinositol 4,5-bisphosphate 3-kinase catalytic subunit delta isoform isoform X3 [K00922; EC 2.7.1.153]
- PIK3CB (129491246): (RefSeq) phosphatidylinositol 4,5-bisphosphate 3-kinase catalytic subunit beta isoform isoform X1 [K00922; EC 2.7.1.153]
- PIK3CA (134733102): (RefSeq) phosphatidylinositol 4,5-bisphosphate 3-kinase catalytic subunit alpha isoform isoform X1 [K00922; EC 2.7.1.153]
- APAF1 (129460587): apoptotic protease-activating factor [K02084]
- CDK4 (129465288): cyclin-dependent kinase 4 [K02089; EC 2.7.11.22]
- CDK6 (129479499): cyclin-dependent kinase 6 [K02091; EC 2.7.11.22]
- BAD (129460822): Bcl-2-antagonist of cell death [K02158]
- BAX (129459988): apoptosis regulator BAX [K02159]
- BCL2 (129492166): apoptosis regulator Bcl-2 [K02161]
- CASP3 (129481304): caspase 3 [K02187; EC 3.4.22.56]
- CDK2 (129465933): cyclin-dependent kinase 2 [K02206; EC 2.7.11.22]
- FADD (129478993): FAS-associated death domain protein [K02373]
- NFKB1 (129492054): nuclear factor NF-kappa-B p105 subunit [K02580]
- NFKBIB (129466672): NF-kappa-B inhibitor beta [K02581]
- PIK3R2 (129460949): (RefSeq) phosphatidylinositol 3-kinase regulatory subunit beta [K02649]
- PIK3R1 (129467232): (RefSeq) phosphatidylinositol 3-kinase regulatory subunit alpha isoform X1 [K02649]
- PIK3R3 (129469116): (RefSeq) phosphatidylinositol 3-kinase regulatory subunit gamma isoform X1 [K02649]
- GSK3B (129471539): glycogen synthase kinase 3 beta [K03083; EC 2.7.11.26]
- CSNK2A1 (129474779): casein kinase II subunit alpha [K03097; EC 2.7.11.1]
- CSNK2A2 (129492744): casein kinase II subunit alpha [K03097; EC 2.7.11.1]
- CSNK2B (129473728): casein kinase II subunit beta [K03115]
- TRADD (129492987): tumor necrosis factor receptor type 1-associated DEATH domain protein [K03171]
- TRAF3 (129487417): TNF receptor-associated factor 3 [K03174]
- TRAF6 (129484229): (RefSeq) TNF receptor-associated factor 6 isoform X1 [K03175; EC 2.3.2.27]
- EIF2S1 (129488850): (RefSeq) eukaryotic translation initiation factor 2 subunit 1 [K03237]
- EIF3H (129486732): translation initiation factor 3 subunit H [K03247]
- 129473694: heat shock 70 kDa protein 1A isoform X2 [K03283]
- 129473695: heat shock 70 kDa protein 1-like [K03283]
- 129473696: heat shock 70 kDa protein 1A isoform X1 [K03283]
- HSPA8 (129479801): (RefSeq) heat shock cognate 71 kDa protein isoform X1 [K03283]
- HSPA6 (134733972): (RefSeq) heat shock 70 kDa protein 6 [K03283]
- CD46 (129458603): membrane cofactor protein [K04007]
- FOS (129487641): (RefSeq) protein C-Fos isoform X1 [K04379]
- IL1A (129462036): interleukin 1 alpha [K04383]
- FASLG (134734793): tumor necrosis factor ligand superfamily member 6 [K04389]
- CASP8 (129488275): caspase 8 [K04398; EC 3.4.22.61]
- CASP9 (129472509): caspase 9 [K04399; EC 3.4.22.62]
- TAB2 (129475068): TAK1-binding protein 2 [K04404]
- MAP3K7 (129470879): mitogen-activated protein kinase kinase kinase 7 [K04427; EC 2.7.11.25]
- MAPK8 (129480890): mitogen-activated protein kinase 8/9/10 (c-Jun N-terminal kinase) [K04440; EC 2.7.11.24]
- MAPK9 (129485903): mitogen-activated protein kinase 8/9/10 (c-Jun N-terminal kinase) [K04440; EC 2.7.11.24]
- MAPK10 (129492160): mitogen-activated protein kinase 8/9/10 (c-Jun N-terminal kinase) [K04440; EC 2.7.11.24]
- JUN (129458421): transcription factor AP-1 [K04448]
- TP53 (129469721): tumor protein p53 [K04451]
- AKT3 (129458783): RAC serine/threonine-protein kinase [K04456; EC 2.7.11.1]
- AKT2 (129466472): RAC serine/threonine-protein kinase [K04456; EC 2.7.11.1]
- AKT1 (129487386): RAC serine/threonine-protein kinase [K04456; EC 2.7.11.1]
- CHUK (129467595): inhibitor of nuclear factor kappa-B kinase subunit alpha [K04467; EC 2.7.11.10]
- CCND1 (129478909): G1/S-specific cyclin-D1 [K04503]
- IL1B (129462037): interleukin 1 beta [K04519]
- BCL2L1 (129474717): Bcl-2-like 1 (apoptosis regulator Bcl-X) [K04570]
- STAT3 (129469416): signal transducer and activator of transcription 3 [K04692]
- IRF9 (129489316): interferon regulatory factor 9 [K04693]
- BID (129468118): BH3 interacting domain death agonist [K04726]
- MYD88 (129484663): myeloid differentiation primary response protein MyD88 [K04729]
- IRAK1 (129475749): interleukin-1 receptor-associated kinase 1 [K04730; EC 2.7.11.1]
- IRAK4 (129466354): interleukin-1 receptor-associated kinase 4 [K04733; EC 2.7.11.1]
- NFKBIA (129489215): (RefSeq) NF-kappa-B inhibitor alpha [K04734]
- RELA (129469920): transcription factor p65 [K04735]
- IL2RA (129491850): interleukin 2 receptor alpha [K05068]
- IL2RB (129467875): interleukin 2 receptor beta [K05069]
- IL2RG (129476031): interleukin 2 receptor gamma [K05070]
- IFNAR1 (129482939): interferon receptor 1 [K05130]
- IFNAR2 (129482940): interferon receptor 2 [K05131]
- TLR7 (129475151): toll-like receptor 7 [K05404]
- IL6 (129479410): interleukin 6 [K05405]
- IL12A (134732931): interleukin 12A [K05406]
- TBK1 (129466309): (RefSeq) serine\/threonine-protein kinase TBK1 isoform X2 [K05410; EC 2.7.11.10]
- IRF3 (129459934): (RefSeq) interferon regulatory factor 3 isoform X1 [K05411]
- 129490328: interferon alpha [K05414]
- 129490329: interferon alpha [K05414]
- IFNA6 (129490330): interferon alpha [K05414]
- 129490331: interferon alpha [K05414]
- 129490333: interferon alpha [K05414]
- 129490334: interferon alpha [K05414]
- 129490335: interferon alpha [K05414]
- 129490336: interferon alpha [K05414]
- 129490337: interferon alpha [K05414]
- 129490338: interferon alpha [K05414]
- 129490339: interferon alpha [K05414]
- IFNB1 (129490755): interferon beta [K05415]
- IL12B (129486083): interleukin 12B [K05425]
- IL2 (129480656): interleukin 2 [K05429]
- MSN (129475249): moesin [K05763]
- CD3D (129479736): T-cell surface glycoprotein CD3 delta chain [K06450]
- CD3E (129479735): T-cell surface glycoprotein CD3 epsilon chain [K06451]
- CD3G (129479734): T-cell surface glycoprotein CD3 gamma chain [K06452]
- CD28 (129488316): CD28 antigen [K06470]
- SLAMF1 (134734447): signaling lymphocytic activation molecule family member 1 [K06536]
- CD209 (129461243): (RefSeq) CD209 antigen isoform X1 [K06563]
- CLEC4M (129461245): (RefSeq) C-type lectin domain family 4 member M isoform X1 [K06563]
- 129461247: LOW QUALITY PROTEIN: CD209 antigen-like protein 2 [K06563]
- CDKN1B (129483341): cyclin-dependent kinase inhibitor 1B [K06624]
- CCNE1 (129460038): G1/S-specific cyclin-E1 [K06626]
- CCNE2 (129486620): G1/S-specific cyclin-E1 [K06626]
- IKBKB (129491548): inhibitor of nuclear factor kappa-B kinase subunit beta [K07209; EC 2.7.11.10]
- IKBKG (129476172): inhibitor of nuclear factor kappa-B kinase subunit gamma [K07210]
- IKBKE (129458340): inhibitor of nuclear factor kappa-B kinase subunit epsilon [K07211; EC 2.7.11.10]
- RAB9A (129476135): (RefSeq) ras-related protein Rab-9A [K07899]
- 129457780: cytochrome c [K08738]
- 129464216: cytochrome c [K08738]
- 129473235: cytochrome c [K08738]
- 129476232: cytochrome c [K08738]
- 129479615: cytochrome c [K08738]
- 129484990: cytochrome c [K08738]
- 129487637: cytochrome c [K08738]
- 129488785: cytochrome c [K08738]
- CYCS (129490137): cytochrome c [K08738]
- 129492210: cytochrome c [K08738]
- IRF7 (129471468): interferon regulatory factor 7 [K09447]
- BBC3 (129461196): Bcl-2-binding component 3 [K10132]
- RCHY1 (129492244): RING finger and CHY zinc finger domain-containing protein 1 [K10144; EC 2.3.2.27]
- TP73 (129472664): tumor protein p73 [K10148]
- CCND2 (129483515): G1/S-specific cyclin-D2 [K10151]
- CCND3 (129473618): G1/S-specific cyclin-D3 [K10152]
- TLR2 (129481156): (RefSeq) toll-like receptor 2 [K10159]
- TLR4 (129478959): (RefSeq) toll-like receptor 4 isoform X1 [K10160]
- TLR9 (129480702): toll-like receptor 9 [K10161]
- 129490631: T cell receptor alpha chain V region [K10784]
- 129485459: T-cell receptor beta chain V region [K10785]
- 129485462: T-cell receptor beta chain V region [K10785]
- JAK1 (129458731): Janus kinase 1 [K11217; EC 2.7.10.2]
- JAK3 (129460841): Janus kinase 3 [K11218; EC 2.7.10.2]
- TYK2 (129460409): non-receptor tyrosine-protein kinase TYK2 [K11219; EC 2.7.10.2]
- STAT1 (129488190): signal transducer and activator of transcription 1 [K11220]
- STAT2 (129465186): signal transducer and activator of transcription 2 [K11221]
- STAT5A (129469972): signal transducer and activator of transcription 5A [K11223]
- STAT5B (129469974): signal transducer and activator of transcription 5B [K11224]
- TNFAIP3 (129474201): tumor necrosis factor, alpha-induced protein 3 [K11859; EC 3.4.19.12]
- FCGR2B (134734476): (RefSeq) low affinity immunoglobulin gamma Fc region receptor II-b isoform X1 [K12560]
- 129478535: ATP-dependent RNA helicase DDX58 [K12646; EC 5.6.2.6]
- IFIH1 (129489421): interferon-induced helicase C domain-containing protein 1 [K12647; EC 5.6.2.6]
- MAVS (129474708): mitochondrial antiviral-signaling protein [K12648]
- ADAR (134733910): double-stranded RNA-specific adenosine deaminase [K12968; EC 3.5.4.37]
- BAK1 (129473785): Bcl-2 homologous antagonist/killer [K14021]
- OAS3 (129459335): 2'-5'-oligoadenylate synthetase [K14216; EC 2.7.7.84]
- OAS2 (129459336): 2'-5'-oligoadenylate synthetase [K14216; EC 2.7.7.84]
- OAS1 (129459337): 2'-5'-oligoadenylate synthetase [K14216; EC 2.7.7.84]
- RACK1 (129485887): guanine nucleotide-binding protein subunit beta-2-like 1 protein [K14753]
- MX2 (129483010): interferon-induced GTP-binding protein Mx [K14754]
- MX1 (129483011): interferon-induced GTP-binding protein Mx [K14754]
- EIF2AK2 (129461573): eukaryotic translation initiation factor 2-alpha kinase 2 [K16195; EC 2.7.11.1]
- CBLB (129471633): (RefSeq) E3 ubiquitin-protein ligase CBL-B isoform X2 [K22517; EC 2.3.2.27]

Name of this pathway: Measles - Symphalangus syndactylus (siamang)
KEGG pathway ssyn05162
Class: Human Diseases > Infectious disease: viral
